Organism: Spirodela polyrhiza
Source: MapMan bin assignment (PLAZA 5.0)

Genes assigned to this bin (2):
- Spipo19G0013400
- Spipo14G0034400

MapMan bin: Protein biosynthesis > ribosome biogenesis > large ribosomal subunit (LSU) > LSU proteome > component RPL11
Identifier: 17.1.2.1.11
Parent bin: Protein biosynthesis > ribosome biogenesis > large ribosomal subunit (LSU) > LSU proteome
